Fatty acid biosynthesis - Microbacterium betulae
KEGG pathway mbet00061
Organism: Microbacterium betulae (Prokaryotes > Bacteria > Actinomycetota > Microbacterium)
Derived from the reference map by orthology, which does not show that the pathway is active here.
Class: Metabolism > Lipid metabolism

Fatty acid biosynthesis, initiation (module M00082, partly present):
(1) Acetyl-CoA <=> Malonyl-CoA. ATP + Acetyl-CoA + HCO3- <=> ADP + Orthophosphate + Malonyl-CoA (R00742, EC 6.4.1.2). Catalysed by acetyl-CoA carboxylase, biotin carboxylase subunit: N8K70_16270; acetyl-CoA carboxylase biotin carboxyl carrier protein: N8K70_16275; acetyl-CoA/propionyl-CoA/long-chain acyl-CoA carboxylase, biotin carboxylase, biotin carboxyl carrier protein: N8K70_05610.
(2) Malonyl-CoA => Malonyl-[acyl-carrier protein]. Malonyl-CoA + Acyl-carrier protein <=> CoA + Malonyl-[acyl-carrier protein] (R01626, EC 2.3.1.39). Catalysed by [acyl-carrier-protein] S-malonyltransferase: N8K70_08600.
(3) From the substrate of step 1: Acetyl-CoA => Acetyl-[acyl-carrier protein]. Reaction R01624. No gene is listed for this step.
(4) Acetyl-[acyl-carrier protein] + Malonyl-[acyl-carrier protein] => Acetoacetyl-[acp]. Acetyl-[acyl-carrier protein] + Malonyl-[acyl-carrier protein] <=> Acetoacetyl-[acp] + CO2 + Acyl-carrier protein (R04355, EC 2.3.1.179). Catalysed by 3-oxoacyl-[acyl-carrier-protein] synthase II: N8K70_08585.
- Alternative to steps 3-4: Acetyl-CoA + Malonyl-[acyl-carrier protein] => Acetoacetyl-[acp]. Acetyl-CoA + Malonyl-[acyl-carrier protein] <=> Acetoacetyl-[acp] + CoA + CO2 (R10707, EC 2.3.1.180). Catalysed by 3-oxoacyl-[acyl-carrier-protein] synthase III: N8K70_08595.

Further reactions:
- Acetoacetyl-[acp] <=> (3R)-3-Hydroxybutanoyl-[acyl-carrier protein]. (3R)-3-Hydroxybutanoyl-[acyl-carrier protein] + NADP+ <=> Acetoacetyl-[acp] + NADPH + H+ (R04533, EC 1.1.1.100). Catalysed by 3-oxoacyl-[acyl-carrier protein] reductase: N8K70_02510, N8K70_09660, fabG (N8K70_10000), N8K70_15865, N8K70_16175.
- Butyryl-[acp] + Malonyl-[acyl-carrier protein] => 3-Oxohexanoyl-[acp]. Butyryl-[acp] + Malonyl-[acyl-carrier protein] <=> 3-Oxohexanoyl-[acp] + CO2 + Acyl-carrier protein (R04952, EC 2.3.1.179). Catalysed by 3-oxoacyl-[acyl-carrier-protein] synthase II: N8K70_08585.
- 3-Oxohexanoyl-[acp] <=> (3R)-3-Hydroxyhexanoyl-[acyl-carrier protein]. (3R)-3-Hydroxyhexanoyl-[acyl-carrier protein] + NADP+ <=> 3-Oxohexanoyl-[acp] + NADPH + H+ (R04953, EC 1.1.1.100). Catalysed by 3-oxoacyl-[acyl-carrier protein] reductase: N8K70_02510, N8K70_09660, fabG, N8K70_15865, N8K70_16175.
- Hexanoyl-[acp] + Malonyl-[acyl-carrier protein] => 3-Oxooctanoyl-[acp]. Hexanoyl-[acp] + Malonyl-[acyl-carrier protein] <=> 3-Oxooctanoyl-[acp] + CO2 + Acyl-carrier protein (R04957, EC 2.3.1.179). Catalysed by 3-oxoacyl-[acyl-carrier-protein] synthase II: N8K70_08585.
- 3-Oxooctanoyl-[acp] <=> (3R)-3-Hydroxyoctanoyl-[acyl-carrier protein]. (3R)-3-Hydroxyoctanoyl-[acyl-carrier protein] + NADP+ <=> 3-Oxooctanoyl-[acp] + NADPH + H+ (R04536, EC 1.1.1.100). Catalysed by 3-oxoacyl-[acyl-carrier protein] reductase: N8K70_02510, N8K70_09660, fabG, N8K70_15865, N8K70_16175.
- Octanoyl-[acp] + Malonyl-[acyl-carrier protein] => 3-Oxodecanoyl-[acp]. Octanoyl-[acp] + Malonyl-[acyl-carrier protein] <=> 3-Oxodecanoyl-[acp] + CO2 + Acyl-carrier protein (R04960, EC 2.3.1.179). Catalysed by 3-oxoacyl-[acyl-carrier-protein] synthase II: N8K70_08585.
- 3-Oxodecanoyl-[acp] <=> (3R)-3-Hydroxydecanoyl-[acyl-carrier protein]. (3R)-3-Hydroxydecanoyl-[acyl-carrier protein] + NADP+ <=> 3-Oxodecanoyl-[acp] + NADPH (R04534, EC 1.1.1.100). Catalysed by 3-oxoacyl-[acyl-carrier protein] reductase: N8K70_02510, N8K70_09660, fabG, N8K70_15865, N8K70_16175.
- Decanoyl-[acp] + Malonyl-[acyl-carrier protein] => 3-Oxododecanoyl-[acp]. Decanoyl-[acp] + Malonyl-[acyl-carrier protein] <=> 3-Oxododecanoyl-[acp] + CO2 + Acyl-carrier protein (R04963, EC 2.3.1.179). Catalysed by 3-oxoacyl-[acyl-carrier-protein] synthase II: N8K70_08585.
- 3-Oxododecanoyl-[acp] <=> (3R)-3-Hydroxydodecanoyl-[acyl-carrier protein]. (3R)-3-Hydroxydodecanoyl-[acyl-carrier protein] + NADP+ <=> 3-Oxododecanoyl-[acp] + NADPH + H+ (R04964, EC 1.1.1.100). Catalysed by 3-oxoacyl-[acyl-carrier protein] reductase: N8K70_02510, N8K70_09660, fabG, N8K70_15865, N8K70_16175.
- Dodecanoyl-[acyl-carrier protein] + Malonyl-[acyl-carrier protein] => 3-Oxotetradecanoyl-[acp]. Dodecanoyl-[acyl-carrier protein] + Malonyl-[acyl-carrier protein] <=> 3-Oxotetradecanoyl-[acp] + CO2 + Acyl-carrier protein (R04726, EC 2.3.1.179). Catalysed by 3-oxoacyl-[acyl-carrier-protein] synthase II: N8K70_08585.
- 3-Oxotetradecanoyl-[acp] <=> (3R)-3-Hydroxytetradecanoyl-[acyl-carrier protein]. (3R)-3-Hydroxytetradecanoyl-[acyl-carrier protein] + NADP+ <=> 3-Oxotetradecanoyl-[acp] + NADPH + H+ (R04566, EC 1.1.1.100). Catalysed by 3-oxoacyl-[acyl-carrier protein] reductase: N8K70_02510, N8K70_09660, fabG, N8K70_15865, N8K70_16175.
- Tetradecanoyl-[acp] + Malonyl-[acyl-carrier protein] => 3-Oxohexadecanoyl-[acp]. Tetradecanoyl-[acp] + Malonyl-[acyl-carrier protein] <=> 3-Oxohexadecanoyl-[acp] + CO2 + Acyl-carrier protein (R04968, EC 2.3.1.179). Catalysed by 3-oxoacyl-[acyl-carrier-protein] synthase II: N8K70_08585.
- 3-Oxohexadecanoyl-[acp] <=> (3R)-3-Hydroxypalmitoyl-[acyl-carrier protein]. (3R)-3-Hydroxypalmitoyl-[acyl-carrier protein] + NADP+ <=> 3-Oxohexadecanoyl-[acp] + NADPH + H+ (R04543, EC 1.1.1.100). Catalysed by 3-oxoacyl-[acyl-carrier protein] reductase: N8K70_02510, N8K70_09660, fabG, N8K70_15865, N8K70_16175.
- Hexadecanoic acid => Palmitoyl-CoA. ATP + Hexadecanoic acid + CoA <=> AMP + Palmitoyl-CoA + Diphosphate (R01280, EC 6.2.1.3). Catalysed by long-chain-fatty-acid---CoA ligase: N8K70_09090, N8K70_10715, N8K70_16590.
- Acyl-[acyl-carrier protein] + Malonyl-[acyl-carrier protein] => 3-Oxoacyl-[acyl-carrier protein]. Acyl-[acyl-carrier protein] + Malonyl-[acyl-carrier protein] <=> 3-Oxoacyl-[acyl-carrier protein] + CO2 + Acyl-carrier protein (R02768, EC 2.3.1.179). Catalysed by 3-oxoacyl-[acyl-carrier-protein] synthase II: N8K70_08585.
- 3-Oxoacyl-[acyl-carrier protein] <=> (3R)-3-Hydroxyacyl-[acyl-carrier protein]. (3R)-3-Hydroxyacyl-[acyl-carrier protein] + NADP+ <=> 3-Oxoacyl-[acyl-carrier protein] + NADPH + H+ (R02767, EC 1.1.1.100). Catalysed by 3-oxoacyl-[acyl-carrier protein] reductase: N8K70_02510, N8K70_09660, fabG, N8K70_15865, N8K70_16175.
- Hexadecanoyl-[acp] + Malonyl-[acyl-carrier protein] => 3-Oxostearoyl-[acp]. Hexadecanoyl-[acp] + Malonyl-[acyl-carrier protein] <=> 3-Oxostearoyl-[acp] + Acyl-carrier protein + CO2 (R07762, EC 2.3.1.179). Catalysed by 3-oxoacyl-[acyl-carrier-protein] synthase II: N8K70_08585.
- 3-Oxostearoyl-[acp] <=> (3R)-3-Hydroxyoctadecanoyl-[acyl-carrier protein]. 3-Oxostearoyl-[acp] + NADPH + H+ <=> (3R)-3-Hydroxyoctadecanoyl-[acyl-carrier protein] + NADP+ (R07763, EC 1.1.1.100). Catalysed by 3-oxoacyl-[acyl-carrier protein] reductase: N8K70_02510, N8K70_09660, fabG, N8K70_15865, N8K70_16175.
- Long-chain fatty acid => Long-chain acyl-CoA. ATP + Long-chain fatty acid + CoA <=> AMP + Diphosphate + Long-chain acyl-CoA (R00390, EC 6.2.1.3). Catalysed by long-chain-fatty-acid---CoA ligase: N8K70_09090, N8K70_10715, N8K70_16590.

Other genes on the map:
- N8K70_08590: acyl carrier protein [K02078]

Modules complete in this genome:
- beta-Oxidation, acyl-CoA synthesis (M00086)
